Organism: Lactuca sativa
Source: MapMan bin assignment (PLAZA 5.0)

Factor (7):
Lsat_1_v5_gn_4_58361 Lsat_1_v5_gn_5_105860 Lsat_1_v5_gn_8_92140 Lsat_1_v5_gn_4_94060 Lsat_1_v5_gn_5_127341 Lsat_1_v5_gn_6_78141 Lsat_1_v5_gn_7_103261

Factor (5):
Lsat_1_v5_gn_1_13420, Lsat_1_v5_gn_4_111061, Lsat_1_v5_gn_6_59181, Lsat_1_v5_gn_8_23841, Lsat_1_v5_gn_3_97861

Factor (6):
Lsat_1_v5_gn_4_12640 Lsat_1_v5_gn_5_2441 Lsat_1_v5_gn_8_28640 Lsat_1_v5_gn_8_28800 Lsat_1_v5_gn_9_86880 Lsat_1_v5_gn_9_93321

PPR-type factor activities (56):
Lsat_1_v5_gn_8_121220, Lsat_1_v5_gn_9_29760, Lsat_1_v5_gn_5_70781, Lsat_1_v5_gn_2_94460, Lsat_1_v5_gn_9_82641, Lsat_1_v5_gn_3_25780, Lsat_1_v5_gn_6_90800, Lsat_1_v5_gn_4_48440, Lsat_1_v5_gn_4_145700, Lsat_1_v5_gn_6_99620, Lsat_1_v5_gn_4_29081, Lsat_1_v5_gn_2_135941, Lsat_1_v5_gn_6_70580, Lsat_1_v5_gn_6_940, Lsat_1_v5_gn_5_128320, Lsat_1_v5_gn_9_116720, Lsat_1_v5_gn_9_13021, Lsat_1_v5_gn_3_119881, Lsat_1_v5_gn_5_185321, Lsat_1_v5_gn_5_98641, Lsat_1_v5_gn_5_105200, Lsat_1_v5_gn_5_35501, Lsat_1_v5_gn_2_108000, Lsat_1_v5_gn_3_42540, Lsat_1_v5_gn_6_37520,
Lsat_1_v5_gn_6_17820, Lsat_1_v5_gn_4_104040, Lsat_1_v5_gn_1_9920, Lsat_1_v5_gn_8_137361, Lsat_1_v5_gn_3_36220, Lsat_1_v5_gn_5_171441, Lsat_1_v5_gn_7_96961, Lsat_1_v5_gn_9_82841, Lsat_1_v5_gn_1_13321, Lsat_1_v5_gn_6_46361, Lsat_1_v5_gn_9_81640, Lsat_1_v5_gn_1_9401, Lsat_1_v5_gn_1_41920, Lsat_1_v5_gn_5_123240, Lsat_1_v5_gn_5_15280, Lsat_1_v5_gn_5_157421, Lsat_1_v5_gn_5_145720, Lsat_1_v5_gn_1_85681, Lsat_1_v5_gn_3_20980, Lsat_1_v5_gn_5_165140, Lsat_1_v5_gn_1_70420, Lsat_1_v5_gn_5_135120, Lsat_1_v5_gn_8_102240, Lsat_1_v5_gn_9_35100, Lsat_1_v5_gn_9_110101,
Lsat_1_v5_gn_9_27361, Lsat_1_v5_gn_5_169761, Lsat_1_v5_gn_7_42460, Lsat_1_v5_gn_5_97301, Lsat_1_v5_gn_9_43180, Lsat_1_v5_gn_7_50200

Co-factor (1):
Lsat_1_v5_gn_9_49841

MapMan bin: RNA processing > organelle machinery > RNA modification > C-to-U RNA editing
Identifier: 16.11.3.3
Parent bin: RNA processing > organelle machinery > RNA modification
Child terms with annotated genes: RNA processing > organelle machinery > RNA modification > C-to-U RNA editing > RNA editing factor (MORF) (7); RNA processing > organelle machinery > RNA modification > C-to-U RNA editing > RNA editing factor (ORRM) (5); RNA processing > organelle machinery > RNA modification > C-to-U RNA editing > RNA editing factor (OZ) (6); RNA processing > organelle machinery > RNA modification > C-to-U RNA editing > PPR-type RNA editing factor activities (56); RNA processing > organelle machinery > RNA modification > C-to-U RNA editing > RNA editing co-factor (WTG1) (1)
